# Phenylalanine metabolism - Pseudomonas juntendi
KEGG pathway pju00360
Organism: Pseudomonas juntendi (Prokaryotes > Bacteria > other Gammaproteobacteria > Pseudomonas)
Projected from a reference pathway through KEGG orthologs, so not all of it need apply to this organism.
Class: Metabolism > Amino acid metabolism

Reactions
- 5-Carboxy-2-pentenoyl-CoA => (3S)-3-Hydroxyadipyl-CoA. 5-Carboxy-2-pentenoyl-CoA + H2O <=> (3S)-3-Hydroxyadipyl-CoA (R06942, EC 4.2.1.17). Catalysed by enoyl-CoA hydratase: L1P09_09390.
- (3S)-3-Hydroxyadipyl-CoA => 3-Oxoadipyl-CoA. (3S)-3-Hydroxyadipyl-CoA + NAD+ <=> 3-Oxoadipyl-CoA + NADH + H+ (R06941, EC 1.1.1.157). Catalysed by 3-hydroxybutyryl-CoA dehydrogenase: L1P09_14630.
- Phenylpyruvate <=> L-Phenylalanine. L-Phenylalanine + 2-Oxoglutarate <=> Phenylpyruvate + L-Glutamate (R00694, EC 2.6.1.57, 2.6.1.9). Catalysed by histidinol-phosphate aminotransferase: hisC (L1P09_04480); aromatic-amino-acid transaminase: L1P09_10490, L1P09_18385.
- D-Phenylalanine => Phenylpyruvate. D-Phenylalanine + H2O + Quinone <=> Phenylpyruvate + Ammonia + Hydroquinone (R01374, EC 1.4.5.1). Catalysed by D-amino-acid dehydrogenase: dadA (L1P09_24590).
- Phenylpyruvate => 2-Hydroxyphenylacetate. Phenylpyruvate + Oxygen <=> 2-Hydroxyphenylacetate + CO2 (R01372, EC 1.13.11.27). Catalysed by 4-hydroxyphenylpyruvate dioxygenase: hppD (L1P09_10865).
- 2-Phenylacetamide => Phenylacetic acid. 2-Phenylacetamide + H2O <=> Phenylacetic acid + Ammonia (R02540, EC 3.5.1.4). Catalysed by amidase: L1P09_13515, L1P09_14140.
- L-Phenylalanine => 2-Phenylacetamide. L-Phenylalanine + Oxygen <=> 2-Phenylacetamide + CO2 (R00698, EC 1.11.1.21). Catalysed by catalase-peroxidase: katG (L1P09_10545).
- L-Phenylalanine => Phenethylamine. L-Phenylalanine <=> Phenethylamine + CO2 (R00699, EC 4.1.1.28). Catalysed by aromatic-L-amino-acid/L-tryptophan decarboxylase: L1P09_10780.
- Phenethylamine <=> Phenylacetaldehyde. Phenethylamine + Oxygen + H2O <=> Phenylacetaldehyde + Ammonia + Hydrogen peroxide (R02613, EC 1.4.3.4). Catalysed by monoamine oxidase: L1P09_12935, L1P09_23080.
- L-Phenylalanine => L-Tyrosine. Tetrahydrobiopterin + L-Phenylalanine + Oxygen <=> Dihydrobiopterin + L-Tyrosine + H2O (R01795, EC 1.14.16.1). Catalysed by phenylalanine-4-hydroxylase: phhA (L1P09_17720).
